Thiamine diphosphate biosynthesis in Clostridium fermenticellae

Class: Cofactor biosynthesis. Proteins placed by automatic annotation (unreviewed entries).

Sub-pathway: 4-methyl-5-(2-phosphoethyl)-thiazole from 5-(2-hydroxyethyl)-4-methylthiazole
Step 1 of 1: hydroxyethylthiazole kinase (EC 2.7.1.50). Genes: thiM (D4Z93_11185, A0A386H662)
  5-(2-hydroxyethyl)-4-methylthiazole + ATP = 4-methyl-5-(2-phosphooxyethyl)-thiazole + ADP + H(+) [RHEA:24212]

Sub-pathway: thiamine phosphate from 4-amino-2-methyl-5-diphosphomethylpyrimidine and 4-methyl-5-(2-phosphoethyl)-thiazole
Step 1 of 1: thiamine phosphate synthase (EC 2.5.1.3). Genes: thiE (D4Z93_11180, A0A386H5N2)
  4-methyl-5-(2-phosphooxyethyl)-thiazole + 4-amino-2-methyl-5-(diphosphooxymethyl)pyrimidine + H(+) = thiamine phosphate + diphosphate [RHEA:22328]
  2-[(2R,5Z)-2-carboxy-4-methylthiazol-5(2H)-ylidene]ethyl phosphate + 4-amino-2-methyl-5-(diphosphooxymethyl)pyrimidine + 2 H(+) = thiamine phosphate + CO2 + diphosphate [RHEA:47844]
  2-(2-carboxy-4-methylthiazol-5-yl)ethyl phosphate + 4-amino-2-methyl-5-(diphosphooxymethyl)pyrimidine + 2 H(+) = thiamine phosphate + CO2 + diphosphate [RHEA:47848]

Not placed at a step:
Member: phosphomethylpyrimidine synthase (EC 4.1.99.17). Genes: thiC (D4Z93_05110, A0A386H2X6)
  5-amino-1-(5-phospho-beta-D-ribosyl)imidazole + S-adenosyl-L-methionine = 4-amino-2-methyl-5-(phosphooxymethyl)pyrimidine + CO + 5'-deoxyadenosine + formate + L-methionine + 3 H(+) [RHEA:24840]
Member: sulfide-dependent adenosine diphosphate thiazole synthase (EC 2.4.2.59). Genes: thi4 (D4Z93_11890, A0A386H609)
  hydrogen sulfide + glycine + NAD(+) = ADP-5-ethyl-4-methylthiazole-2-carboxylate + nicotinamide + 3 H2O + H(+) [RHEA:55704]
